Carbohydrate metabolism > nucleotide sugar biosynthesis > GDP-D-mannose biosynthesis > GDP-D-mannose pyrophosphohydrolase (NUDT9)
Allium sativum, MapMan bin assignment (PLAZA 5.0)

Identifier: 3.13.1.3
Parent bin: Carbohydrate metabolism > nucleotide sugar biosynthesis > GDP-D-mannose biosynthesis

Genes assigned to this bin (2):
- Asa0G01161
- Asa5G02426
